Pathway: Base excision repair - Vibrio japonicus
KEGG pathway vjp03410
Organism: Vibrio japonicus (Prokaryotes > Bacteria > other Gammaproteobacteria > Vibrio)
Projected from a reference pathway through KEGG orthologs, so not all of it need apply to this organism.
Class: Genetic Information Processing > Replication and repair

Base excision repair (BER) is the predominant DNA damage repair pathway for the processing of small base lesions, derived from oxidation and alkylation damages. BER is normally defined as DNA repair initiated by lesion-specific DNA glycosylases and completed by either of the two sub-pathways: short-patch BER where only one nucleotide is replaced and long-patch BER where 2-13 nucleotides are replaced. Each sub-pathway of BER relies on the formation of protein complexes that assemble at the site of the DNA lesion and facilitate repair in a coordinated fashion. This process of complex formation appears to provide an increase in specificity and efficiency to the BER pathway, thereby facilitating the maintenance of genome integrity by preventing the accumulation of highly toxic repair intermediates.

Genes
nth (NP165_03990): endonuclease III [K10773; EC 3.2.2.-, 4.2.99.18]
ung (NP165_02915): uracil-DNA glycosylase [K03648; EC 3.2.2.27]
mutY (NP165_11515): A/G-specific adenine glycosylase [K03575; EC 3.2.2.31]
mutM (NP165_12505): bifunctional DNA-formamidopyrimidine glycosylase/DNA-(apurinic or apyrimidinic site) lyase [K10563; EC 3.2.2.23, 4.2.99.18]
NP165_11500: DNA-3-methyladenine glycosylase 2 family protein [K01247; EC 3.2.2.21]
NP165_16740: helix-turn-helix domain-containing protein [K13529; EC 3.2.2.21]
NP165_07710: DNA-3-methyladenine glycosylase I [K01246; EC 3.2.2.20]
xthA (NP165_07975): exodeoxyribonuclease III [K01142; EC 3.1.11.2]
nfo (NP165_02910): deoxyribonuclease IV [K01151; EC 3.1.21.2]
polA (NP165_12880): DNA polymerase I [K02335; EC 2.7.7.7]
recJ (NP165_10950): single-stranded-DNA-specific exonuclease RecJ [K07462; EC 3.1.-.-]
ligA (NP165_03495): NAD-dependent DNA ligase LigA [K01972; EC 6.5.1.2]
